Glycerophospholipid metabolism in Bacillus swezeyi

Class: Membrane lipid metabolism. Proteins placed by automatic annotation (unreviewed entries).

Member: glycerol-3-phosphate dehydrogenase [NAD(P)(+)] (EC 1.1.1.94); glycerol-3-phosphate dehydrogenase (NAD(+)) (EC 1.1.1.8). Genes: gpsA (BW143_15265, A0A1R1QFU2)
  sn-glycerol 3-phosphate + NAD(+) = dihydroxyacetone phosphate + NADH + H(+) [RHEA:11092]
  sn-glycerol 3-phosphate + NADP(+) = dihydroxyacetone phosphate + NADPH + H(+) [RHEA:11096]
Member: heptaprenylglyceryl phosphate synthase (EC 2.5.1.n9). Genes: pcrB (BW143_00400, A0A1R1RHV5)
  sn-glycerol 1-phosphate + all-trans-heptaprenyl diphosphate = 3-heptaprenyl-sn-glycero-1-phosphate + diphosphate [RHEA:33495]
